Organism: Desulfuromonas soudanensis. Proteins placed by automatic annotation (unreviewed entries).

Sub-pathway: glycine from L-serine
Step 1 of 1: glycine hydroxymethyltransferase (EC 2.1.2.1). Genes: glyA (DSOUD_2028, A0A0M4DIM0)
  (6R)-5,10-methylene-5,6,7,8-tetrahydrofolate + glycine + H2O = (6S)-5,6,7,8-tetrahydrofolate + L-serine [RHEA:15481]

Pathway: glycine biosynthesis (amino-acid biosynthesis) in Desulfuromonas soudanensis.
